Path2Models BMID000000141690: Ethylbenzene degradation
Organism: Photorhabdus luminescens subsp. laumondii (strain TT01)
2 reactions and 5 genes.
The model assigns no subsystems; reactions are grouped by the KEGG pathway of their KEGG reaction, so a group may be only a fragment of its pathway. Arrows are two-way because the pipeline did not curate directions.

reaction | equation | compartment | EC | gene rule | PMID
R05506 | CoA + 3-oxo-3-phenylpropionyl-CoA <-> acetyl-CoA(4-) + benzoyl-CoA | intracellular | 2.3.1.-, 2.3.1.16 | plu0146 or plu3201 or plu4403 | -
R05440 | H(+) + NADH(2-) + ethylbenzene + dioxygen <-> cis-1,2-dihydro-3-ethylcatechol + NAD(+) | intracellular | 1.14.12.- | plu2206 or plu2209 | -

Genes: plu0146, plu3201, plu4403, plu2206, plu2209